A KEGG organism pathway
Organism: Candidatus Thioglobus autotrophicus (Prokaryotes > Bacteria > other Gammaproteobacteria > Thioglobus)
Derived from the reference map by orthology, which does not show that the pathway is active here.

Reactions:
* Phenylpyruvate <=> L-Phenylalanine. L-Phenylalanine + 2-Oxoglutarate <=> Phenylpyruvate + L-Glutamate (R00694, EC 2.6.1.1, 2.6.1.9). Catalysed by aspartate aminotransferase: SP60_00675; histidinol-phosphate aminotransferase: SP60_03060, SP60_07270.
* D-Phenylalanine => Phenylpyruvate. D-Phenylalanine + H2O + Quinone <=> Phenylpyruvate + Ammonia + Hydroquinone (R01374, EC 1.4.5.1). Catalysed by D-amino-acid dehydrogenase: SP60_04355.
* D-Phenylalanine <=> Phenylpyruvate. D-Phenylalanine + 2-Oxoglutarate <=> Phenylpyruvate + D-Glutamate (R01582, EC 2.6.1.21). Catalysed by D-alanine transaminase: SP60_00340.

This pathway is Phenylalanine metabolism - Candidatus Thioglobus autotrophicus.
KEGG pathway tho00360
Class: Metabolism > Amino acid metabolism
